Glutamate metabolism in Actinomyces cardiffensis F0333
Subsystem of AGORA2 Actinomyces cardiffensis F0333, a genome-scale metabolic model of Actinomyces cardiffensis F0333, version 2.01. It holds 5 reactions and 5 genes.

- D-Glutamate <-> L-glutamate in the cytosol. glutamate racemase (EC 5.1.1.3), encoded by 888050.3.1752.peg.
- ATP + L-glutamate + Ammonium -> ADP + L-glutamine + H+ + phosphate in the cytosol. Glutamine Synthetase (EC 6.3.1.2), encoded by 888050.3.1383_18.peg or 888050.3.1442_18.peg.
- L-glutamate + H2O + NADP+ <-> 2-Oxoglutarate + H+ + NADPH + Ammonium in the cytosol. glutamate dehydrogenase (NADP) (EC 1.4.1.4), encoded by 888050.3.1783_8.peg.
- 1-Pyrroline-5-carboxylate + 2 H2O + NAD+ -> L-glutamate + H+ + NADH in the cytosol. 1-pyrroline-5-carboxylate dehydrogenase (EC 1.5.1.12), encoded by g.32379.CDS.439.
- L-Glutamate 5-semialdehyde + H2O + NAD+ -> L-glutamate + 2 H+ + NADH in the cytosol. 1-pyrroline-5-carboxylate dehydrogenase (EC 1.5.1.12), encoded by g.32379.CDS.439.

Genes: 888050.3.1383_18.peg, 888050.3.1442_18.peg, 888050.3.1783_8.peg, 888050.3.1752.peg, g.32379.CDS.439